Organism: Trichoderma gamsii. Proteins placed by automatic annotation (unreviewed entries).

Sub-pathway: L-tryptophan from chorismate
Step 4 of 5: indole-3-glycerol-phosphate synthase (EC 4.1.1.48); phosphoribosylanthranilate isomerase (EC 5.3.1.24); anthranilate synthase (EC 4.1.3.27). Genes: TGAM01_v204803 (A0A2P4ZPU7)
  1-(2-carboxyphenylamino)-1-deoxy-D-ribulose 5-phosphate + H(+) = (1S,2R)-1-C-(indol-3-yl)glycerol 3-phosphate + CO2 + H2O [RHEA:23476]
  N-(5-phospho-beta-D-ribosyl)anthranilate = 1-(2-carboxyphenylamino)-1-deoxy-D-ribulose 5-phosphate [RHEA:21540]
  chorismate + L-glutamine = anthranilate + pyruvate + L-glutamate + H(+) [RHEA:21732]
Step 5 of 5: tryptophan synthase (EC 4.2.1.20). Genes: TGAM01_v204928 (A0A0W7VV30)
  (1S,2R)-1-C-(indol-3-yl)glycerol 3-phosphate + L-serine = D-glyceraldehyde 3-phosphate + L-tryptophan + H2O [RHEA:10532]

Not placed at a step:
Other members. Genes: TGAM01_v205372 (A0A0W7VHV4)

Pathway: L-tryptophan biosynthesis (amino-acid biosynthesis) in Trichoderma gamsii.
